Organism: Pseudomonas cremoricolorata. Proteins placed by automatic annotation (unreviewed entries).

Sub-pathway: protoheme from protoporphyrin-IX
Step 1 of 1: protoporphyrin ferrochelatase (EC 4.98.1.1); coproporphyrin ferrochelatase (EC 4.99.1.9). Genes: hemH (LK03_09375, A0A089WSI1)
  heme b + 2 H(+) = protoporphyrin IX + Fe(2+) [RHEA:22584]
  Fe-coproporphyrin III + 2 H(+) = coproporphyrin III + Fe(2+) [RHEA:49572]

Not placed at a step:
Other members. Genes: LK03_06900 (A0A089WPD7)

Pathway: protoheme biosynthesis (porphyrin-containing compound metabolism) in Pseudomonas cremoricolorata.
